MapMan bin: Photosynthesis > photophosphorylation
Species: Setaria italica
Database: MapMan bin assignment (PLAZA 5.0)
Identifier: 1.1
Parent bin: Photosynthesis
Child terms with annotated genes: Photosynthesis > photophosphorylation > photosystem II (124); Photosynthesis > photophosphorylation > cytochrome b6/f complex (20); Photosynthesis > photophosphorylation > Cytb6/f to PS-I electron carriers (2); Photosynthesis > photophosphorylation > photosystem I (30); Photosynthesis > photophosphorylation > linear electron flow (14); Photosynthesis > photophosphorylation > cyclic electron flow (3); Photosynthesis > photophosphorylation > chlororespiration (44); Photosynthesis > photophosphorylation > ATP synthase complex (12)

Photosynthesis > photophosphorylation > photosystem II (124):
Seita.9G049800, Seita.3G397400, Seita.2G343000, Seita.3G158600, Seita.1G210800, Seita.6G247600, Seita.4G289700, Seita.2G053300, Seita.2G053900, Seita.7G067200, Seita.5G209700, Seita.2G352900, Seita.9G426900, Seita.5G195800, Seita.1G126000, Seita.9G528500, Seita.7G178000, Seita.5G326400, Seita.8G200800, Seita.3G203200, Seita.J013100, Seita.3G144700, Seita.4G285900, Seita.2G230900, Seita.2G046600,
Seita.1G249300, Seita.9G400700, Seita.9G254200, Seita.J018400, Seita.J021600, Seita.4G174000, Seita.8G080900, Seita.1G141300, Seita.7G194500, Seita.3G249600, Seita.1G126100, Seita.7G102800, Seita.6G082300, Seita.5G172700, Seita.4G271300, Seita.3G013500, Seita.4G117700, Seita.8G081500, Seita.5G395300, Seita.6G155900, Seita.3G184900, Seita.9G414200, Seita.3G044300, Seita.5G215600, Seita.5G299900,
Seita.7G121800, Seita.5G256300, Seita.2G318800, Seita.4G174100, Seita.9G130200, Seita.7G116800, Seita.6G082000, Seita.5G321400, Seita.5G164200, Seita.2G166700, Seita.7G257400, Seita.9G344400, Seita.2G351700, Seita.6G127500, Seita.4G154900, Seita.J021500, Seita.6G082400, Seita.J017900, Seita.6G112800, Seita.4G207000, Seita.3G281900, Seita.J018200, Seita.1G102500, Seita.1G327800, Seita.6G022100,
Seita.2G053200, Seita.1G308600, Seita.2G351600, Seita.1G103300, Seita.1G118300, Seita.J021200, Seita.3G324600, Seita.1G093200, Seita.1G113300, Seita.2G030400, Seita.9G561800, Seita.7G099500, Seita.2G205800, Seita.9G552200, Seita.4G271700, Seita.1G229000, Seita.5G114700, Seita.2G053700, Seita.9G177100, Seita.4G117400, Seita.2G429000, Seita.J014100, Seita.4G267400, Seita.1G194100, Seita.2G308600,
Seita.9G423600, Seita.7G245800, Seita.5G200500, Seita.4G099200, Seita.J013200, Seita.6G032200, Seita.3G308800, Seita.9G342500, Seita.5G446500, Seita.5G336700, Seita.5G379700, Seita.1G221300, Seita.3G202500, Seita.7G279700, Seita.9G447100, Seita.4G291100, Seita.7G116400, Seita.6G123900, Seita.2G053800, Seita.J014200, Seita.2G236000, Seita.5G413000, Seita.2G299200, Seita.3G143800

Photosynthesis > photophosphorylation > cytochrome b6/f complex (20):
- Seita.9G348900
- Seita.5G465200
- Seita.9G077800
- Seita.J021300
- Seita.4G157800
- Seita.J021400
- Seita.9G366500
- Seita.5G447900
- Seita.7G316500
- Seita.J013000
- Seita.1G000200
- Seita.7G264600
- Seita.J021700
- Seita.J013300
- Seita.9G075800
- Seita.8G026100
- Seita.1G016500
- Seita.8G138600
- Seita.9G078500
- Seita.J013400

Photosynthesis > photophosphorylation > Cytb6/f to PS-I electron carriers (2):
Seita.2G356500, Seita.4G000900

Photosynthesis > photophosphorylation > photosystem I (30):
- Seita.1G330600
- Seita.2G031300
- Seita.2G117000
- Seita.2G217800
- Seita.2G248100
- Seita.2G308700
- Seita.2G366600
- Seita.2G410100
- Seita.3G149000
- Seita.3G304000
- Seita.3G333700
- Seita.4G139900
- Seita.4G219400
- Seita.5G299100
- Seita.5G348300
- Seita.6G158500
- Seita.6G176000
- Seita.6G236500
- Seita.7G092700
- Seita.7G279400
- Seita.9G045100
- Seita.9G069300
- Seita.9G291000
- Seita.J011100
- Seita.J012700
- Seita.J012800
- Seita.J013500
- Seita.J020000
- Seita.J021000
- Seita.J021100

Photosynthesis > photophosphorylation > linear electron flow (14):
- Seita.1G003200
- Seita.1G013300
- Seita.1G217200
- Seita.2G097300
- Seita.3G225100
- Seita.5G067800
- Seita.5G390200
- Seita.6G005600
- Seita.6G005700
- Seita.7G090300
- Seita.9G021700
- Seita.9G137400
- Seita.9G149700
- Seita.J005400

Photosynthesis > photophosphorylation > cyclic electron flow (3):
Seita.9G004200, Seita.2G109800, Seita.6G255100

Photosynthesis > photophosphorylation > chlororespiration (44):
Seita.4G010900 Seita.5G460600 Seita.J008200 Seita.7G171400 Seita.2G384100 Seita.1G317800 Seita.9G567200 Seita.3G359500 Seita.9G294600 Seita.8G120700 Seita.1G322800 Seita.J009900 Seita.9G422600 Seita.5G269000 Seita.5G404400 Seita.2G129300 Seita.J016600 Seita.1G073000 Seita.8G059100 Seita.1G002500 Seita.1G208500 Seita.3G115000 Seita.7G183200 Seita.6G049100 Seita.J020300
Seita.5G327900 Seita.9G449200 Seita.5G438900 Seita.3G031400 Seita.9G092700 Seita.2G170300 Seita.J002400 Seita.6G103300 Seita.7G254200 Seita.8G095800 Seita.9G534200 Seita.J020400 Seita.J016500 Seita.7G110500 Seita.3G283900 Seita.J010000 Seita.9G002600 Seita.2G318000 Seita.2G202200

Photosynthesis > photophosphorylation > ATP synthase complex (12):
- Seita.1G228100
- Seita.1G321900
- Seita.2G284900
- Seita.2G285100
- Seita.2G330500
- Seita.5G266900
- Seita.9G084500
- Seita.9G143000
- Seita.9G450200
- Seita.J019500
- Seita.J019600
- Seita.J020600
